Organism: Dethiobacter alkaliphilus AHT 1. Proteins placed by automatic annotation (unreviewed entries).

Sub-pathway: D-fructose 6-phosphate from N-acetylneuraminate
Step 5 of 5: glucosamine-6-phosphate deaminase (EC 3.5.99.6). Genes: nagB (DealDRAFT_0237, C0GCM8)
  alpha-D-glucosamine 6-phosphate + H2O = beta-D-fructose 6-phosphate + NH4(+) [RHEA:12172]

Pathway: N-acetylneuraminate degradation (amino-sugar metabolism) in Dethiobacter alkaliphilus AHT 1.
